Ethanolamine degradation in Roseateles asaccharophilus

Class: Amine and polyamine degradation. Proteins placed by automatic annotation (unreviewed entries).

Member: ethanolamine ammonia-lyase (EC 4.3.1.7). Genes: eutB (DFR39_10677, A0A4R6MYV6), eutC (DFR39_10676, A0A4R6N1E0)
  ethanolamine = acetaldehyde + NH4(+) [RHEA:15313]
